MapMan bin: External stimuli response > pathogen > defense mechanisms > systemic acquired resistance (SAR)
Species: Acer truncatum
Database: MapMan bin assignment (PLAZA 5.0)
Identifier: 26.9.3.1
Parent bin: External stimuli response > pathogen > defense mechanisms
Child terms with annotated genes: External stimuli response > pathogen > defense mechanisms > systemic acquired resistance (SAR) > regulatory protein (NPR1) (1); External stimuli response > pathogen > defense mechanisms > systemic acquired resistance (SAR) > NPR1-interactive transcription factor (TGA) (3); External stimuli response > pathogen > defense mechanisms > systemic acquired resistance (SAR) > regulatory protein (SNI1) (1); External stimuli response > pathogen > defense mechanisms > systemic acquired resistance (SAR) > regulatory protein (CBP60/SARD) (8); External stimuli response > pathogen > defense mechanisms > systemic acquired resistance (SAR) > pipecolic acid metabolism (5)

External stimuli response > pathogen > defense mechanisms > systemic acquired resistance (SAR) > regulatory protein (NPR1) (1):
Atru.chr7.1620

External stimuli response > pathogen > defense mechanisms > systemic acquired resistance (SAR) > NPR1-interactive transcription factor (TGA) (3):
Atru.chr1.1437, Atru.chr11.1327, Atru.chr12.1278

External stimuli response > pathogen > defense mechanisms > systemic acquired resistance (SAR) > regulatory protein (SNI1) (1):
- Atru.chr10.1746

External stimuli response > pathogen > defense mechanisms > systemic acquired resistance (SAR) > regulatory protein (CBP60/SARD) (8):
- Atru.chr2.135
- Atru.chr2.123
- Atru.chr9.2413_Atru.chr9.2414
- Atru.chr9.890
- Atru.chr7.168
- Atru.chr2.144
- Atru.chr7.717
- Atru.chr10.2002

External stimuli response > pathogen > defense mechanisms > systemic acquired resistance (SAR) > pipecolic acid metabolism (5):
Atru.chr6.934, Atru.chr7.1755, Atru.chr7.2661, Atru.chr1.341, Atru.chr13.1286
